IGHV2-70D: predicted functional interactions
Reactome functional interaction network. Organism: Homo sapiens.

IGHV2-70D has a predicted functional interaction (classifier score) with IGHG1 (0.90), IGHG2 (0.90), IGHG3 (0.88), IGHV1-18 (0.94), IGHV1-24 (0.92), IGHV1-46 (0.91), IGHV1-69 (0.96), IGHV1-69D (0.92), IGHV2-5 (0.89), IGHV2-70 (0.94), IGHV3-11 (0.92), IGHV3-21 (0.90), IGHV3-23 (0.94), IGHV3-48 (0.89), IGHV3-49 (0.90), IGHV3-74 (0.90), IGHV4-28 (0.91), IGHV4-34 (0.94), IGHV4-59 (0.94), IGHV5-51 (0.92), IGKC (0.94), IGKV1-27 (0.88), IGKV1-5 (0.94), IGKV1-6 (0.91), IGKV1-8 (0.94), IGKV1-9 (0.90), IGKV3-11 (0.94), IGKV3-15 (0.94), IGKV3-20 (0.89), IGKV3D-11 (0.90), IGKV3D-20 (0.88), IGKV4-1 (0.94), IGLL5 (0.92), IGLV1-40 (0.94), IGLV1-44 (0.94), IGLV1-47 (0.90), IGLV1-51 (0.91), IGLV2-11 (0.94), IGLV2-14 (0.92), IGLV2-23 (0.94), IGLV2-8 (0.88), IGLV3-1 (0.94), IGLV3-19 (0.93), IGLV3-21 (0.90), IGLV3-25 (0.94), IGLV6-57 (0.89).